One subsystem of EMBL GEMs Methylocapsa palsarum NE2, a genome-scale metabolic model of Methylocapsa palsarum NE2: 13 reactions and 15 genes.
The model file names no subsystems; reactions are grouped by the subsystem or pathway that their identifiers have in BiGG, VMH, KEGG or MetaCyc, so a group may be only a fragment of its pathway.

1. Aspartate kinase, EC 2.7.2.4
   L-Aspartate + ATP <-> 4-Phospho-L-aspartate + ADP  (cytosol)
   Genes: WP_091682529.1

2. Aspartate-semialdehyde dehydrogenase, EC 1.2.1.11
   L-Aspartate 4-semialdehyde + NADP+ + Phosphate <-> 4-Phospho-L-aspartate + H+ + NADPH  (cytosol)
   Genes: WP_091685214.1

3. L-allo-threonine dehydrogenase, EC 1.1.1.381
   L-Allo-threonine + NADP+ <-> L-2-Amino-3-oxobutanoate + H+ + NADPH  (cytosol)
   Genes: WP_091681274.1

4. Homoserine dehydrogenase (NADPH), EC 1.1.1.3
   L-Homoserine + NADP+ <-> L-Aspartate 4-semialdehyde + H+ + NADPH  (cytosol)
   Genes: WP_091679217.1

5. Dihydrodipicolinate synthase
   L-Aspartate 4-semialdehyde + Pyruvate -> 2,3-Dihydrodipicolinate + H+ + 2 H2O  (cytosol)
   Genes: WP_091675968.1 or WP_091684500.1

6. Dihydrodipicolinate reductase (NADPH), EC 1.3.1.26
   2,3-Dihydrodipicolinate + H+ + NADPH -> NADP+ + 2,3,4,5-Tetrahydrodipicolinate  (cytosol)
   Genes: WP_091679942.1

7. Tetrahydrodipicolinate succinylase, EC 2.3.1.117
   H2O + Succinyl-CoA + 2,3,4,5-Tetrahydrodipicolinate -> CoA + N-Succinyl-2-L-amino-6-oxoheptanedioate  (cytosol)
   Genes: WP_091682755.1 or WP_091685735.1

8. Succinyldiaminopimelate transaminase, EC 2.6.1.17
   2-Oxoglutarate + N-Succinyl-LL-2,6-diaminoheptanedioate <-> L-Glutamate + N-Succinyl-2-L-amino-6-oxoheptanedioate  (cytosol)
   Genes: WP_091679003.1

9. Homoserine kinase, EC 2.7.1.39
   ATP + L-Homoserine -> ADP + H+ + O-Phospho-L-homoserine  (cytosol)
   Genes: WP_091679625.1

10. Threonine synthase, EC 4.2.3.1
   H2O + O-Phospho-L-homoserine -> Phosphate + L-Threonine  (cytosol)
   Genes: WP_091679390.1

11. Succinyl-diaminopimelate desuccinylase, EC 3.5.1.18
   H2O + N-Succinyl-LL-2,6-diaminoheptanedioate -> LL-2,6-Diaminoheptanedioate + Succinate  (cytosol)
   Genes: WP_091685286.1

12. Diaminopimelate epimerase, EC 5.1.1.7
   LL-2,6-Diaminoheptanedioate <-> Meso-2,6-Diaminoheptanedioate  (cytosol)
   Genes: WP_091681815.1

13. Diaminopimelate decarboxylase, EC 4.1.1.20
   Meso-2,6-Diaminoheptanedioate + H+ -> CO2 + L-Lysine  (cytosol)
   Genes: WP_091685083.1

Subsystem: Threonine and Lysine Metabolism